A KEGG organism pathway
Organism: Entamoeba dispar (Eukaryotes > Protists > Amoebozoa > Entamoeba)
Projected from a reference pathway through KEGG orthologs, so not all of it need apply to this organism.

Genes:
  EDI_188070: hypothetical protein [K19720]
  EDI_145260: talin [K06271]
  EDI_175070: myosin-2 heavy chain, non muscle [K10352]
  EDI_171720: F-actin-capping protein subunit alpha [K10364]
  EDI_204320: F-actin-capping protein subunit alpha [K10364]
  EDI_030560: F-actin-capping protein subunit beta [K10365]
  EDI_112230: F-actin-capping protein subunit beta [K10365]
  EDI_011730: enolase [K01689; EC 4.2.1.11]
  EDI_065760: AMP deaminase [K01490; EC 3.5.4.6]

The pathway described above: Cytoskeleton in muscle cells - Entamoeba dispar
KEGG pathway edi04820
Class: Cellular Processes > Cell motility
